TCA cycle in Microbacterium maritypicum MF109
Subsystem of EMBL GEMs Microbacterium maritypicum MF109, a genome-scale metabolic model of Microbacterium maritypicum MF109. It holds 3 reactions and 5 genes.
The model file names no subsystems; reactions are grouped by the subsystem or pathway that their identifiers have in BiGG, VMH, KEGG or MetaCyc, so a group may be only a fragment of its pathway.

1. Pyruvate carboxylase, EC 6.4.1.1
   ATP + Bicarbonate + Pyruvate => ADP + H+ + Oxaloacetate + Phosphate  (cytosol)
   Genes: WP_021199320.1 or WP_021200683.1

2. Pyruvate dehydrogenase (dihydrolipoamide dehydrogenase) reversible, EC 1.8.1.4
   NAD+ + Dihydrolipoamide => H+ + NADH + Lipoamide  (cytosol)
   Genes: WP_021199314.1 or (WP_021199688.1 and WP_021200121.1)

3. Oxoglutarate dehydrogenase (lipoamide), EC 1.2.4.2
   2-Oxoglutarate + H+ + Lipoamide <=> CO2 + S Succinyldihydrolipoamide  (cytosol)